Organism: Cucumis sativus L.
Source: MapMan bin assignment (PLAZA 5.0)

Genes assigned to this bin (1):
- CsaV3_5G015780

MapMan bin: Lipid metabolism > lipid A biosynthesis > UDP-3-O-acyl N-acetylglucosamine deacetylase (LpxC)
Identifier: 5.6.2
Parent bin: Lipid metabolism > lipid A biosynthesis
